Alternate Carbon Metabolism in Oscillochloris trichoides DG 6
Subsystem of EMBL GEMs Oscillochloris trichoides DG 6, a genome-scale metabolic model of Oscillochloris trichoides DG 6. It holds 78 reactions and 66 genes.
The model file names no subsystems; reactions are grouped by the subsystem or pathway that their identifiers have in BiGG, VMH, KEGG or MetaCyc, so a group may be only a fragment of its pathway.

1. S-Propane-1,2-diol facilitated transport (12PPDt)
   (S)-Propane-1,2-diol [extracellular space] <-> (S)-Propane-1,2-diol [cytosol]

2. 2hh24dd hydratase (2HH24DDH1)
   H2O + 2-Hydroxyhepta-2-4-dienedioate -> 2,4-Dihydroxyhept-2-enedioate  (cytosol)
   Genes: WP_006563015.1

3. 2,4-dihydroxyhept-2-ene-1,7-dioic acid aldolase (DHEDAA), EC 4.1.2.52
   2,4-Dihydroxyhept-2-enedioate -> Pyruvate + Succinic semialdehyde  (cytosol)

4. Arbutin 6-phosphate glucohydrolase (AB6PGH), EC 3.2.1.86
   Arbutin 6-phosphate + H2O -> D-Glucose 6-phosphate + Hydroquinone  (cytosol)
   Genes: WP_006563020.1

5. Phosphoglucomutase (PGMT), EC 5.4.2.5
   D-Glucose 1-phosphate <-> D-Glucose 6-phosphate  (cytosol)
   Genes: WP_006562205.1 or WP_006563692.1 or WP_044199593.1

6. N-acetylmuramate 6-phosphate hydrolase (ACM6PH), EC 4.2.1.126
   N-acetylmuramate 6-phosphate + H2O -> N-Acetyl-D-glucosamine 6-phosphate + D-Lactate  (cytosol)

7. Alcohol dehydrogenase (methanol) (ALCD1), EC 1.1.1.244
   Methanol + Nicotinamide adenine dinucleotide <-> Formaldehyde + H+ + Nicotinamide adenine dinucleotide - reduced  (cytosol)
   Genes: WP_006563628.1

8. Alcohol dehydrogenase (glycerol) (ALCD19), EC 1.1.1.72
   D-Glyceraldehyde + H+ + Nicotinamide adenine dinucleotide - reduced <-> Glycerol + Nicotinamide adenine dinucleotide  (cytosol)
   Genes: WP_006563628.1

9. Glycerol kinase (GLYK), EC 2.7.1.30
   ATP + Glycerol -> ADP + Glycerol 3-phosphate + H+  (cytosol)
   Genes: WP_006562876.1

10. Glycerol-3-phosphate dehydrogenase (NADP) (G3PD2), EC 1.1.1.94
   Glycerol 3-phosphate + Nicotinamide adenine dinucleotide phosphate <-> Dihydroxyacetone phosphate + H+ + Nicotinamide adenine dinucleotide phosphate - reduced  (cytosol)

11. Tagatose-bisphosphate aldolase (TGBPA), EC 4.1.2.40
   D-Tagatose 1,6-biphosphate <-> Dihydroxyacetone phosphate + Glyceraldehyde 3-phosphate  (cytosol)
   Genes: WP_006563444.1

12. Alcohol dehydrogenase (butanol) (ALCD4), EC 1.1.1, 1.1.1.-
   Nicotinamide adenine dinucleotide + Butanol <-> Butanal + H+ + Nicotinamide adenine dinucleotide - reduced  (cytosol)
   Genes: WP_006563628.1

13. Allantoate amidohydrolase (ALLTAMH), EC 3.5.3.9
   Allantoate + 2 H+ + 2 H2O -> CO2 + 2 Ammonium + (-)-Ureidoglycolate  (cytosol)
   Genes: WP_044200430.1

14. L-fucose isomerase (ARABDI), EC 5.3.1.3
   D Arabinose <-> D-Ribulose  (cytosol)
   Genes: WP_006562087.1

15. 6-phospho-beta-glucosidase (BGLA1)
   H2O + 6pgg c -> D-Glucose 6-phosphate + D-Glucose  (cytosol)
   Genes: WP_006563020.1

16. 3,5-cyclic-nucleotide phosphodiesterase (CDGUNPD)
   H2O + Cyclic diguanosine monophosphate -> H+ + 5-Phosphoguanylyl(3->5)guanosine  (cytosol)
   Genes: WP_006561791.1 or WP_006562412.1 or WP_006563002.1 or WP_006563219.1 or WP_006563389.1 or WP_006563399.1 or WP_006563623.1 or WP_083778633.1

17. Deoxyribokinase (DRBK), EC 2.7.1.15
   ATP + Deoxyribose -> 2-Deoxy-D-ribose 5-phosphate + ADP + H+  (cytosol)
   Genes: WP_006561581.1

18. Deoxyribose-phosphate aldolase (DRPA), EC 4.1.2.4
   2-Deoxy-D-ribose 5-phosphate -> Acetaldehyde + Glyceraldehyde 3-phosphate  (cytosol)
   Genes: WP_006563393.1

19. Aldehyde dehydrogenase (acetaldehyde, NAD) (ALDD2x), EC 1.2.1.5
   Acetaldehyde + H2O + Nicotinamide adenine dinucleotide -> Acetate + 2 H+ + Nicotinamide adenine dinucleotide - reduced  (cytosol)
   Genes: WP_006561494.1 or WP_006562451.1

20. Beta-fructofuranosidase (FFSD), EC 3.2.1.26
   H2O + Sucrose 6-phosphate -> D-Fructose + D-Glucose 6-phosphate  (cytosol)
   Genes: WP_006562961.1

21. Hexokinase (D-fructose:ATP) (HEX7), EC 2.7.1.4
   ATP + D-Fructose -> ADP + D-Fructose 6-phosphate + H+  (cytosol)
   Genes: WP_006561581.1

22. Mannose-6-phosphate isomerase (MAN6PI), EC 5.3.1.8
   D-Mannose 6-phosphate <-> D-Fructose 6-phosphate  (cytosol)
   Genes: WP_044200407.1 or WP_044202029.1

23. Fructose-1-phosphate kinase (FRUK), EC 2.7.1.56
   ATP + D-Fructose 1-phosphate -> ADP + D-Fructose 1,6-bisphosphate + H+  (cytosol)
   Genes: WP_006561708.1

24. A-galactosidase (melibiose) (GALS3), EC 3.2.1.22
   H2O + Melibiose -> D-Galactose + D-Glucose  (cytosol)
   Genes: WP_006561397.1 or WP_083778564.1

25. Galactokinase (GALKr), EC 2.7.1.6
   ATP + D-Galactose <-> ADP + Alpha-D-Galactose 1-phosphate + H+  (cytosol)
   Genes: WP_006561126.1 or WP_006563129.1

26. UDPglucose--hexose-1-phosphate uridylyltransferase (UGLT), EC 2.7.7.12
   Alpha-D-Galactose 1-phosphate + UDPglucose <-> D-Glucose 1-phosphate + UDPgalactose  (cytosol)
   Genes: WP_006561798.1

27. Maltodextrin phosphorylase (maltoheptaose) (MLTP3), EC 2.4.1.1
   Maltoheptaose + Phosphate <-> D-Glucose 1-phosphate + Maltohexaose  (cytosol)

28. Amylomaltase (maltohexaose) (AMALT4), EC 2.4.1.25
   Maltose + Maltohexaose -> D-Glucose + Maltoheptaose  (cytosol)
   Genes: WP_006562756.1

29. Maltodextrin glucosidase (maltoheptaose) (MLTG5), EC 3.2.1.20
   H2O + Maltoheptaose -> D-Glucose + Maltohexaose  (cytosol)
   Genes: WP_006561397.1 or WP_083778564.1

30. Maltodextrin glucosidase (maltohexaose) (MLTG4), EC 3.2.1.20
   H2O + Maltohexaose -> D-Glucose + Maltopentaose  (cytosol)
   Genes: WP_006561397.1 or WP_083778564.1

31. Amylomaltase (maltopentaose) (AMALT3), EC 2.4.1.25
   Maltose + Maltopentaose -> D-Glucose + Maltohexaose  (cytosol)
   Genes: WP_006562756.1

32. Maltooligosyltrehalose synthase (maltohexaose) (MOTS3)
   Maltohexaose -> Maltotetraosyltrehalose  (cytosol)
   Genes: WP_006562594.1

33. Maltooligosyltrehalose trehalohydrolase (maltotetraosyltrehalose) (MOTH3)
   H2O + Maltotetraosyltrehalose -> Maltotetraose + Trehalose  (cytosol)
   Genes: WP_044200625.1

34. Amylomaltase (maltotetraose) (AMALT2), EC 2.4.1.25
   Maltose + Maltotetraose -> D-Glucose + Maltopentaose  (cytosol)
   Genes: WP_006562756.1

35. Maltodextrin glucosidase (maltopentaose) (MLTG3), EC 3.2.1.74
   H2O + Maltopentaose -> D-Glucose + Maltotetraose  (cytosol)
   Genes: WP_006561397.1 or WP_083778564.1

36. Maltodextrin glucosidase (maltotetraose) (MLTG2)
   H2O + Maltotetraose -> D-Glucose + Maltotriose  (cytosol)
   Genes: WP_006561397.1 or WP_006561942.1 or WP_083778564.1

37. Amylomaltase (maltotriose) (AMALT1), EC 2.4.1.25
   Maltose + Maltotriose -> D-Glucose + Maltotetraose  (cytosol)
   Genes: WP_006562756.1

38. Maltooligosyltrehalose synthase (maltotetraose) (MOTS1)
   Maltotetraose -> Maltosyltrehalose  (cytosol)
   Genes: WP_006562594.1

39. Maltooligosyltrehalose trehalohydrolase (maltosyltrehalose) (MOTH1)
   H2O + Maltosyltrehalose -> Maltose + Trehalose  (cytosol)
   Genes: WP_044200625.1

40. Maltose trehalose isomerase (MTI), EC 5.4.99.16
   Trehalose <-> Maltose  (cytosol)
   Genes: WP_006562590.1

41. Maltodextrin glucosidase (maltotriose) (MLTG1), EC 3.2.1.20
   H2O + Maltotriose -> D-Glucose + Maltose  (cytosol)
   Genes: WP_006561397.1 or WP_006561942.1 or WP_083778564.1

42. Maltooligosyltrehalose synthase (maltopentaose) (MOTS2)
   Maltopentaose -> Maltotriosyltrehalose  (cytosol)
   Genes: WP_006562594.1

43. Maltooligosyltrehalose trehalohydrolase (maltotriosyltrehalose) (MOTH2)
   H2O + Maltotriosyltrehalose -> Maltotriose + Trehalose  (cytosol)
   Genes: WP_044200625.1

44. Maltooligosyltrehalose synthase (maltoheptaose) (MOTS4)
   Maltoheptaose -> Maltopentaosyltrehalose  (cytosol)
   Genes: WP_006562594.1

45. Maltooligosyltrehalose trehalohydrolase (maltopentaosyltrehalose) (MOTH4)
   H2O + Maltopentaosyltrehalose -> Maltopentaose + Trehalose  (cytosol)
   Genes: WP_044200625.1

46. UDPglucose 4-epimerase (UDPG4E), EC 5.1.3.2
   UDPglucose <-> UDPgalactose  (cytosol)
   Genes: WP_006560565.1 or WP_006561420.1 or WP_006561956.1 or WP_006563212.1 or WP_006563468.1 or WP_044201150.1

47. Hydroxypyruvate isomerase (HPYRI), EC 5.3.1.22
   Hydroxypyruvate <-> 2-Hydroxy-3-oxopropanoate  (cytosol)
   Genes: WP_044199512.1

48. Tartronate semialdehyde reductase (TRSARr), EC 1.1.1.60
   2-Hydroxy-3-oxopropanoate + H+ + Nicotinamide adenine dinucleotide - reduced <-> (R)-Glycerate + Nicotinamide adenine dinucleotide  (cytosol)
   Genes: WP_006562508.1

49. Hydroxypyruvate reductase (NADH) (HPYRRx), EC 1.1.1.81
   H+ + Hydroxypyruvate + Nicotinamide adenine dinucleotide - reduced -> (R)-Glycerate + Nicotinamide adenine dinucleotide  (cytosol)
   Genes: WP_006562417.1

50. Ketoinositol reductase (INOSR)
   Myo-Inositol + Nicotinamide adenine dinucleotide phosphate <-> H+ + Nicotinamide adenine dinucleotide phosphate - reduced + 2-Inosose  (cytosol)
   Genes: WP_006561256.1

51. 2-methylcitrate dehydratase (MCITD), EC 4.2.1.79
   2-Methylcitrate -> Cis-2-Methylaconitate + H2O  (cytosol)

52. 2-methylisocitrate dehydratase (MICITDr), EC 4.2.1.99
   Cis-2-Methylaconitate + H2O <-> Methylisocitrate  (cytosol)
   Genes: WP_006560893.1

53. Methylmalonyl-CoA mutase (MMM2), EC 5.4.99.2
   Succinyl-CoA -> (R)-Methylmalonyl-CoA  (cytosol)
   Genes: WP_006562191.1 and WP_044200436.1

54. Methylmalonyl-CoA epimerase (MME), EC 5.1.99.1
   (R)-Methylmalonyl-CoA <-> (S)-Methylmalonyl-CoA  (cytosol)
   Genes: WP_006561711.1 or WP_006561801.1

55. Methylmalonyl-CoA decarboxylase (MMCD), EC 4.1.1.9
   H+ + (S)-Methylmalonyl-CoA -> CO2 + Propanoyl-CoA  (cytosol)

56. Pyruvate synthase (POR3b)
   2-Oxobutanoate + Coenzyme A + Ferredoxin (oxidized form 4:2) <-> CO2 + H+ + Propanoyl-CoA + Ferredoxin (reduced form 4:2)  (cytosol)

57. 4-methyl-2-oxopentaoate dehydrogenase (ferredoxin) (VOR1b)
   4-Methyl-2-oxopentanoate + Coenzyme A + Ferredoxin (oxidized form 4:2) <-> CO2 + H+ + Isovaleryl-CoA + Ferredoxin (reduced form 4:2)  (cytosol)

58. 3-methyl-2-oxobutanoate dehydrogenase (ferredoxin) (VOR2b)
   3-Methyl-2-oxobutanoate + Coenzyme A + Ferredoxin (oxidized form 4:2) <-> CO2 + H+ + Isobutyryl-CoA + Ferredoxin (reduced form 4:2)  (cytosol)

59. 3-oxoacid CoA-transferase (Succinyl-CoA: 3-methylbutanoate) (OCOAT2r)
   Succinyl-CoA + 3-Methylbutanoic acid <-> Succinate + Isovaleryl-CoA  (cytosol)

60. Phosphate acetyltransferase (PTA2), EC 2.3.1.8
   Phosphate + Propanoyl-CoA -> Coenzyme A + Propanoyl phosphate  (cytosol)
   Genes: WP_044200346.1

61. Propionate kinase (PPAKr), EC 2.7.2.15
   ADP + Propanoyl phosphate <-> ATP + Propionate (n-C3:0)  (cytosol)

62. Acetate-CoA ligase (ADP-forming) (ACCOAL), EC 6.2.1.13
   ATP + Coenzyme A + Propionate (n-C3:0) -> ADP + Phosphate + Propanoyl-CoA  (cytosol)
   Genes: WP_006561984.1 or WP_006562114.1

63. Phosphofructokinase (PFK_2), EC 2.7.1.56
   ATP + D-Tagatose 6-phosphate -> ADP + H+ + D-Tagatose 1,6-biphosphate  (cytosol)
   Genes: WP_006560690.1 or WP_006561708.1

64. Phosphoglycolate phosphatase (PGLYCP), EC 3.1.3.18
   2-Phosphoglycolate + H2O -> Glycolate + Phosphate  (cytosol)
   Genes: WP_006560666.1 or WP_006560715.1

65. Glycolate oxidase (GLYCTO2)
   Glycolate + Ubiquinone-8 -> Glyoxylate + Ubiquinol-8  (cytosol)
   Genes: WP_006561354.1 and WP_006561355.1 and WP_006563280.1

66. Glycolate oxidase (GLYCTO3)
   Glycolate + Menaquinone 8 -> Glyoxylate + Menaquinol 8  (cytosol)
   Genes: WP_006561354.1 and WP_006561355.1 and WP_006563280.1

67. Glycolate oxidase (GLYCTO4)
   2-Demethylmenaquinone 8 + Glycolate -> 2-Demethylmenaquinol 8 + Glyoxylate  (cytosol)
   Genes: WP_006561354.1 and WP_006561355.1 and WP_006563280.1

68. Phosphomannomutase (PMANM), EC 5.4.2.8
   D-Mannose 1-phosphate <-> D-Mannose 6-phosphate  (cytosol)
   Genes: WP_006562205.1 or WP_006563692.1 or WP_006563693.1 or WP_044200407.1

69. Mannose 6-phosphate phosphatase (MN6PP)
   H2O + D-Mannose 6-phosphate -> D-Mannose + Phosphate  (cytosol)
   Genes: WP_006562778.1

70. Phosphopentomutase (PPM), EC 5.4.2, 5.4.2.2, 5.4.2.7
   Alpha-D-Ribose 1-phosphate <-> Alpha-D-Ribose 5-phosphate  (cytosol)
   Genes: WP_006562205.1 or WP_006563692.1

71. Sucrose hydrolyzing enzyme (SUCR), EC 3.2.1.48
   H2O + Sucrose -> D-Fructose + D-Glucose  (cytosol)
   Genes: WP_006562961.1

72. Trehalose-6-phosphate hydrolase (TRE6PH), EC 3.2.1.93
   H2O + Alpha,alpha'-Trehalose 6-phosphate -> D-Glucose 6-phosphate + D-Glucose  (cytosol)
   Genes: WP_044200621.1

73. Uridine hydrolase (URIH), EC 3.2.2.3
   H2O + Uridine -> D-Ribose + Uracil  (cytosol)

74. Ribokinase (RBK), EC 2.7.1.15
   ATP + D-Ribose -> ADP + H+ + Alpha-D-Ribose 5-phosphate  (cytosol)
   Genes: WP_006561039.1 or WP_006561581.1 or WP_006563368.1

75. Gamma-glutamyl-gamma aminobutyric acid dehydrogenase (GGGABADr), EC 1.2.1.-
   Gamma-glutamyl-gamma-butyraldehyde + H2O + Nicotinamide adenine dinucleotide phosphate <-> Gamma-glutamyl-gamma aminobutyric acid + 2 H+ + Nicotinamide adenine dinucleotide phosphate - reduced  (cytosol)
   Genes: WP_006562451.1

76. Gamma-glutamyl-gamma-aminobutyric acid hydrolase (GGGABAH), EC 3.5.1.94
   Gamma-glutamyl-gamma aminobutyric acid + H2O -> 4-Aminobutanoate + L-Glutamate  (cytosol)
   Genes: WP_044200416.1

77. Gamma glutamyl putrescine synthase (GGPTRCS), EC 6.3.1.11
   ATP + L-Glutamate + Putrescine -> ADP + Gamma-glutamyl-putrescine + H+ + Phosphate  (cytosol)

78. Gamma glutamyl putrescine oxidase (GGPTRCO)
   Gamma-glutamyl-putrescine + H2O + O2 -> Gamma-glutamyl-gamma-butyraldehyde + Hydrogen peroxide + Ammonium  (cytosol)